# Solute transport > carrier-mediated transport > DMT superfamily > TPPT-type solute transporter

Organism: Arabidopsis thaliana
Source: MapMan bin assignment (Mercator4 X4, Ensembl Plants 39)

Genes assigned to this bin (1):
- AT3G07080 (EamA-like transporter family)

Identifier: 24.2.1.8
Parent bin: Solute transport > carrier-mediated transport > DMT superfamily
